Complement C1s subcomponent (C1s, UniProt Q8R099)

Organism: Rattus norvegicus
EC: 3.4.21.42

Reactions it takes part in
Complement C1r subcomponent + Complement C1s subcomponent + Calcium => C1r,C1s Complex

Function
C1s B chain is a serine protease that combines with C1q and C1r to form C1, the first component of the classical pathway of the complement system. C1r activates C1s so that it can, in turn, activate C2 and C4 (By similarity).